Organism: Emberiza fucata. Proteins placed by automatic annotation (unreviewed entries).

Sub-pathway: betaine aldehyde from choline (cytochrome c reductase route)
Step 1 of 1: choline dehydrogenase (EC 1.1.99.1). Genes: Chdh (EMBFUC_R10227, A0A7K4V080)
  choline + A = betaine aldehyde + AH2 [RHEA:17433]

Pathway: betaine biosynthesis via choline pathway (amine and polyamine biosynthesis) in Emberiza fucata.
